Organism: Rugamonas aquatica. Proteins placed by automatic annotation (unreviewed entries).

Sub-pathway: protein N(6)-(lipoyl)lysine from octanoyl-[acyl-carrier-protein]
Step 1 of 2: lipoyl(octanoyl) transferase (EC 2.3.1.181). Genes: lipB (GEV02_08930, A0A6A7MZS6)
  octanoyl-[ACP] + L-lysyl-[protein] = N(6)-octanoyl-L-lysyl-[protein] + holo-[ACP] + H(+) [RHEA:17665]
Step 2 of 2: lipoyl synthase (EC 2.8.1.8). Genes: lipA (GEV02_08925, A0A6A7N036)
  [[Fe-S] cluster scaffold protein carrying a second [4Fe-4S](2+) cluster] + N(6)-octanoyl-L-lysyl-[protein] + 2 oxidized [2Fe-2S]-[ferredoxin] + 2 S-adenosyl-L-methionine + 4 H(+) = [[Fe-S] cluster scaffold protein] + N(6)-[(R)-dihydrolipoyl]-L-lysyl-[protein] + 4 Fe(3+) + 2 hydrogen sulfide + 2 5'-deoxyadenosine + 2 L-methionine + 2 reduced [2Fe-2S]-[ferredoxin] [RHEA:16585]

Pathway: protein lipoylation via endogenous pathway (protein modification) in Rugamonas aquatica.
